Fatty acid beta-oxidation in Enterovibrio coralii

Class: Lipid metabolism. Proteins placed by automatic annotation (unreviewed entries).

Member: long-chain-acyl-CoA dehydrogenase (EC 1.3.8.8); medium-chain acyl-CoA dehydrogenase (EC 1.3.8.7). Genes: ATN88_17675 (A0A135I9R7)
  a long-chain 2,3-saturated fatty acyl-CoA + oxidized [electron-transfer flavoprotein] + H(+) = a long-chain (2E)-enoyl-CoA + reduced [electron-transfer flavoprotein] [RHEA:17721]
  a medium-chain 2,3-saturated fatty acyl-CoA + oxidized [electron-transfer flavoprotein] + H(+) = a medium-chain (2E)-enoyl-CoA + reduced [electron-transfer flavoprotein] [RHEA:14477]
Member: acetyl-CoA C-acyltransferase (EC 2.3.1.16). Genes: fadI (ATN88_00920, A0A135I7C7), fadA (ATN88_24725, A0A135IDE3)
  an acyl-CoA + acetyl-CoA = a 3-oxoacyl-CoA + CoA [RHEA:21564]
Member: 3-hydroxyacyl-CoA dehydrogenase (EC 1.1.1.35). Genes: fadJ (ATN88_00925, A0A135I7A9)
  a (3S)-3-hydroxyacyl-CoA + NAD(+) = a 3-oxoacyl-CoA + NADH + H(+) [RHEA:22432]
